N-acetylneuraminate degradation in Streptomyces nodosus

Class: Amino-sugar metabolism. Proteins placed by automatic annotation (unreviewed entries).

Sub-pathway: D-fructose 6-phosphate from N-acetylneuraminate
Step 3 of 5: N-acylglucosamine-6-phosphate 2-epimerase (EC 5.1.3.9). Genes: SNOD_29990 (A0A0B5DKT3)
  an N-acyl-D-glucosamine 6-phosphate = an N-acyl-D-mannosamine 6-phosphate [RHEA:23932]
Step 5 of 5: glucosamine-6-phosphate deaminase (EC 3.5.99.6). Genes: nagB (SNOD_22210, A0A0B5DPQ1)
  alpha-D-glucosamine 6-phosphate + H2O = beta-D-fructose 6-phosphate + NH4(+) [RHEA:12172]
